UDP-N-acetyl-alpha-D-glucosamine biosynthesis in Dehalococcoides mccartyi 195

Class: Nucleotide-sugar biosynthesis. Proteins placed by automatic annotation (unreviewed entries).

Sub-pathway: UDP-N-acetyl-alpha-D-glucosamine from N-acetyl-alpha-D-glucosamine 1-phosphate
Step 1 of 1: UDP-N-acetylglucosamine diphosphorylase (EC 2.7.7.23); glucosamine-1-phosphate N-acetyltransferase (EC 2.3.1.157). Genes: DET0530 (Q3Z925), DET0529 (Q3Z926)
  N-acetyl-alpha-D-glucosamine 1-phosphate + UTP + H(+) = UDP-N-acetyl-alpha-D-glucosamine + diphosphate [RHEA:13509]
  alpha-D-glucosamine 1-phosphate + acetyl-CoA = N-acetyl-alpha-D-glucosamine 1-phosphate + CoA + H(+) [RHEA:13725]
